2-deoxy-D-ribose 1-phosphate degradation in Shewanella polaris

Class: Carbohydrate degradation. Proteins placed by automatic annotation (unreviewed entries).

Sub-pathway: D-glyceraldehyde 3-phosphate and acetaldehyde from 2-deoxy-alpha-D-ribose 1-phosphate
Step 2 of 2: deoxyribose-phosphate aldolase (EC 4.1.2.4). Genes: deoC (FH971_15040, A0A4Y5YH79)
  2-deoxy-D-ribose 5-phosphate = D-glyceraldehyde 3-phosphate + acetaldehyde [RHEA:12821]
